Biotin biosynthesis in Symmachiella dynata

Class: Cofactor biosynthesis. Proteins placed by automatic annotation (unreviewed entries).

Sub-pathway: 7,8-diaminononanoate from 8-amino-7-oxononanoate (SAM route)
Step 1 of 1: adenosylmethionine--8-amino-7-oxononanoate transaminase (EC 2.6.1.62). Genes: bioA (Mal52_14430, A0A517ZKM5)
  (8S)-8-amino-7-oxononanoate + S-adenosyl-L-methionine = S-adenosyl-4-methylsulfanyl-2-oxobutanoate + (7R,8S)-7,8-diammoniononanoate [RHEA:16861]

Sub-pathway: biotin from 7,8-diaminononanoate
Step 1 of 2: dethiobiotin synthase (EC 6.3.3.3). Genes: bioD (Mal52_40050, A0A517ZSP1)
  (7R,8S)-7,8-diammoniononanoate + CO2 + ATP = (4R,5S)-dethiobiotin + ADP + phosphate + 3 H(+) [RHEA:15805]
  (7R,8S)-8-amino-7-(carboxyamino)nonanoate + ATP = (4R,5S)-dethiobiotin + ADP + phosphate + H(+) [RHEA:63684]
Step 2 of 2: biotin synthase (EC 2.8.1.6). Genes: bioB (Mal52_42130, A0A517ZTA3)
  (4R,5S)-dethiobiotin + (sulfur carrier)-SH + 2 reduced [2Fe-2S]-[ferredoxin] + 2 S-adenosyl-L-methionine = (sulfur carrier)-H + biotin + 2 5'-deoxyadenosine + 2 L-methionine + 2 oxidized [2Fe-2S]-[ferredoxin] [RHEA:22060]

Not placed at a step:
Member: 8-amino-7-oxononanoate synthase (EC 2.3.1.47). Genes: bioF (Mal52_51450, A0A517ZVW6)
  6-carboxyhexanoyl-[ACP] + L-alanine + H(+) = (8S)-8-amino-7-oxononanoate + holo-[ACP] + CO2 [RHEA:42288]
